A KEGG organism pathway
Organism: Selaginella moellendorffii (Eukaryotes > Plants > other Vascular plants > Ferns)
The steps and any description are KEGG's general ones. This genome's genes are matched to them by orthology.

## Genes
SELMODRAFT_12954: hypothetical protein [K03217]
SELMODRAFT_12955: hypothetical protein [K03217]
SELMODRAFT_408456: hypothetical protein [K03217]
SELMODRAFT_73518: hypothetical protein [K03217]
SELMODRAFT_156007: hypothetical protein [K03070; EC 7.4.2.8]
SELMODRAFT_160951: hypothetical protein [K03070; EC 7.4.2.8]
SELMODRAFT_176627: hypothetical protein [K03070; EC 7.4.2.8]
SELMODRAFT_85961: hypothetical protein [K03070; EC 7.4.2.8]
SELMODRAFT_129975: hypothetical protein [K03106; EC 3.6.5.4]
SELMODRAFT_158663: hypothetical protein [K03106; EC 3.6.5.4]
SELMODRAFT_169303: hypothetical protein [K03106; EC 3.6.5.4]
SELMODRAFT_272046: hypothetical protein [K03106; EC 3.6.5.4]
SELMODRAFT_81276: hypothetical protein [K03106; EC 3.6.5.4]
SELMODRAFT_82182: hypothetical protein [K03106; EC 3.6.5.4]
SELMODRAFT_77470: hypothetical protein [K03110]
SELMODRAFT_95155: hypothetical protein [K03110]
SELMODRAFT_134387: hypothetical protein [K10956]
SELMODRAFT_180018: hypothetical protein [K10956]
SELMODRAFT_233482: hypothetical protein [K10956]
SELMODRAFT_271933: hypothetical protein [K10956]
SELMODRAFT_419988: hypothetical protein [K10956]
SELMODRAFT_423037: hypothetical protein [K10956]
SELMODRAFT_64181: hypothetical protein [K10956]
SELMODRAFT_78131: hypothetical protein [K10956]
SELMODRAFT_39587: hypothetical protein [K09481]
SELMODRAFT_93776: hypothetical protein [K09481]
SELMODRAFT_228208: hypothetical protein [K07342]
SELMODRAFT_271159: hypothetical protein [K07342]
SELMODRAFT_440786: hypothetical protein [K12275]
SELMODRAFT_94125: hypothetical protein [K12275]
SELMODRAFT_165242: hypothetical protein [K09540]
SELMODRAFT_439099: hypothetical protein [K09540]
SELMODRAFT_12397: hypothetical protein [K09490; EC 5.6.1.10]
SELMODRAFT_412732: hypothetical protein [K09490; EC 5.6.1.10]
SELMODRAFT_417280: hypothetical protein [K09490; EC 5.6.1.10]
SELMODRAFT_440900: hypothetical protein [K09490; EC 5.6.1.10]
SELMODRAFT_444846: hypothetical protein [K09490; EC 5.6.1.10]
SELMODRAFT_96333: hypothetical protein [K09490; EC 5.6.1.10]
SELMODRAFT_166386: hypothetical protein [K03108]
SELMODRAFT_160198: hypothetical protein [K03107]
SELMODRAFT_81908: hypothetical protein [K03107]
SELMODRAFT_134534: hypothetical protein [K03105]
SELMODRAFT_160456: hypothetical protein [K03105]
SELMODRAFT_439853: hypothetical protein [K13431]
SELMODRAFT_75660: hypothetical protein [K13431]
SRPRB-2 (SELMODRAFT_444837): SRP receptor, beta subunit [K12272]
SRPRB-1 (SELMODRAFT_449881): SRP receptor, beta subunit [K12272]
SELMODRAFT_173359: hypothetical protein [K01551; EC 7.3.2.7, 7.3.-.-]
SELMODRAFT_174109: hypothetical protein [K01551; EC 7.3.2.7, 7.3.-.-]
SELMODRAFT_272328: hypothetical protein [K01551; EC 7.3.2.7, 7.3.-.-]
SELMODRAFT_420863: hypothetical protein [K23387]
SELMODRAFT_92949: hypothetical protein [K23387]
SELMODRAFT_403529: hypothetical protein [K23390]
SELMODRAFT_441391: hypothetical protein [K23390]
SELMODRAFT_413060: hypothetical protein [K16365]
SELMODRAFT_229372: hypothetical protein [K27164]
SELMODRAFT_125456: hypothetical protein [K03116]
SELMODRAFT_267974: hypothetical protein [K03116]
SELMODRAFT_89134: hypothetical protein [K03118]
SELMODRAFT_93725: hypothetical protein [K03118]
SELMODRAFT_107966: hypothetical protein [K03100; EC 3.4.21.89]
SELMODRAFT_121429: hypothetical protein [K03100; EC 3.4.21.89]
SELMODRAFT_123583: hypothetical protein [K03100; EC 3.4.21.89]
SELMODRAFT_18111: hypothetical protein [K03100; EC 3.4.21.89]
SELMODRAFT_18112: hypothetical protein [K03100; EC 3.4.21.89]
SELMODRAFT_47337: hypothetical protein [K03100; EC 3.4.21.89]
SELMODRAFT_47339: hypothetical protein [K03100; EC 3.4.21.89]
SELMODRAFT_47947: hypothetical protein [K03100; EC 3.4.21.89]
SELMODRAFT_58024: hypothetical protein [K03100; EC 3.4.21.89]
SELMODRAFT_86052: hypothetical protein [K03100; EC 3.4.21.89]
SELMODRAFT_113427: hypothetical protein [K12946; EC 3.4.-.-]
SELMODRAFT_77762: hypothetical protein [K12946; EC 3.4.-.-]
SELMODRAFT_95228: hypothetical protein [K12946; EC 3.4.-.-]
SELMODRAFT_99869: hypothetical protein [K12946; EC 3.4.-.-]
SELMODRAFT_151128: hypothetical protein [K12948; EC 3.4.-.-]
SELMODRAFT_182919: hypothetical protein [K12948; EC 3.4.-.-]
SELMODRAFT_109521: hypothetical protein [K13280; EC 3.4.21.89]
SELMODRAFT_268898: hypothetical protein [K13280; EC 3.4.21.89]
SELMODRAFT_228802: hypothetical protein [K09647; EC 3.4.21.-]
SELMODRAFT_85448: hypothetical protein [K09647; EC 3.4.21.-]
SELMODRAFT_124818: hypothetical protein [K09648; EC 3.4.21.-]
SELMODRAFT_91609: hypothetical protein [K09648; EC 3.4.21.-]

Name of this pathway: Protein export - Selaginella moellendorffii
KEGG pathway smo03060
Class: Genetic Information Processing > Folding, sorting and degradation

The protein export is the active transport of proteins from the cytoplasm to the exterior of the cell, or to the periplasmic compartment in Gram-negative bacteria. The sec dependent pathway is the general protein export system that transports newly synthesized proteins into or across the cell membrane. The translocation channel is formed from a conserved trimeric membrane protein complex, called the Sec61/SecY complex. The twin-arginine translocation (Tat) pathway is another protein transport system that transports folded proteins in bacteria, archaea, and chloroplasts. Many Tat systems comprise three functionally different membrane proteins, TatA, TatB, and TatC, but TatA and TatE seem to have overlapping functions, with TatA having by far the more important role.
